Pathway: Biosynthesis of type II polyketide products - Amycolatopsis bartoniae
KEGG pathway abar01057
Organism: Amycolatopsis bartoniae (Prokaryotes > Bacteria > Actinomycetota > Amycolatopsis)
The steps and any description are KEGG's general ones. This genome's genes are matched to them by orthology.
Class: Metabolism > Metabolism of terpenoids and polyketides

## Reactions
- Octaketide bicyclic intermediate => (S)-Chiral alcohol. Octaketide bicyclic intermediate + NADPH + H+ <=> (S)-Chiral alcohol + NADP+ (R09306, EC 1.1.1.-). Catalysed by ketoreductase RED1: AMYBAR_006659.
- (S)-Chiral alcohol <=> (S)-Hemiketal (R09307). Catalysed by ketoreductase RED1: AMYBAR_006659.
- (S)-Hemiketal => (S)-DNPA. (S)-Hemiketal <=> (S)-DNPA + H2O (R09308, EC 4.2.1.-). Catalysed by ketoreductase RED1: AMYBAR_006659.
- 7,9,12-Octaketide intermediate 3 => Octaketide bicyclic intermediate. 7,9,12-Octaketide intermediate 3 <=> Octaketide bicyclic intermediate + H2O (R09305, EC 4.-.-.-). Catalysed by cyclase: AMYBAR_003811, AMYBAR_005144.
